Isoleucine, leucine, valine biosynthesis in Anatilimnocola aggregata ETA A8

Genome GCF_007747655.1 (Planctomycetota); 11 of 11 orthologous groups present.

- IlvA, Threonine deaminase (COG1171; EC 4.3.1.19): ETAA8_RS06605 (WP_145086614.1, 413 aa), ETAA8_RS10930 (WP_145088056.1, 334 aa), ETAA8_RS16280 (WP_145090333.1, 335 aa), ETAA8_RS31240 (WP_202921381.1, 296 aa)
  L-threonine = 2-oxobutanoate + NH4(+)
- IlvB, Acetolactate synthase large subunit (COG0028; EC 2.2.1.6): ETAA8_RS00815 (WP_145083479.1, 569 aa), ETAA8_RS05445 (WP_145086015.1, 199 aa), ETAA8_RS09015 (WP_238397711.1, 593 aa)
  2 pyruvate + H(+) = (2S)-2-acetolactate + CO2
- IlvH, Acetolactate synthase small subunit (COG0440; EC 2.2.1.6): ETAA8_RS13880 (WP_145089025.1, 186 aa)
  2 pyruvate + H(+) = (2S)-2-acetolactate + CO2
- IlvC, Ketol-acid reductoisomerase (COG0059; EC 1.1.1.86): ETAA8_RS13875 (WP_145089021.1, 334 aa)
  (1) (2R)-2,3-dihydroxy-3-methylbutanoate + NADP(+) = (2S)-2-acetolactate + NADPH + H(+). (2) (2R,3R)-2,3-dihydroxy-3-methylpentanoate + NADP(+) = (S)-2-ethyl-2-hydroxy-3-oxobutanoate + NADPH + H(+)
- IlvD, Dihydroxyacid dehydratase (COG0129; EC 4.2.1.9): ETAA8_RS00865 (WP_238397846.1, 646 aa), ETAA8_RS32080 (WP_145098817.1, 560 aa)
  (2R)-2,3-dihydroxy-3-methylbutanoate = 3-methyl-2-oxobutanoate + H2O
- LeuA, Isopropylmalate synthase (COG0119; EC 2.3.3.13): ETAA8_RS07245 (WP_145086961.1, 519 aa), ETAA8_RS29335 (WP_145097362.1, 523 aa)
  3-methyl-2-oxobutanoate + acetyl-CoA + H2O = (2S)-2-isopropylmalate + CoA + H(+)
- LeuC, 3-isopropylmalate dehydratase large subunit (COG0065; EC 4.2.1.33): ETAA8_RS24860 (WP_145094931.1, 472 aa)
  (2R,3S)-3-isopropylmalate = (2S)-2-isopropylmalate
- LeuD, 3-isopropylmalate dehydratase small subunit (COG0066; EC 4.2.1.33): ETAA8_RS24855 (WP_145094928.1, 197 aa)
  (2R,3S)-3-isopropylmalate = (2S)-2-isopropylmalate
- IlvE, Branched-chain amino acid aminotransferase (COG0115; EC 2.6.1.42): ETAA8_RS14450 (WP_145089332.1, 285 aa), ETAA8_RS30015 (WP_145097720.1, 305 aa)
  L-leucine + 2-oxoglutarate = 4-methyl-2-oxopentanoate + L-glutamate
- AspB, Alanine aminotransferase (COG0436; EC 2.6.1.2): ETAA8_RS12040 (WP_145088257.1, 411 aa), ETAA8_RS12195 (WP_145088293.1, 367 aa), ETAA8_RS16060 (WP_145090220.1, 421 aa)
  L-alanine + 2-oxoglutarate = pyruvate + L-glutamate
- TyrB, Aromatic amino acid transferase (COG1448; EC 2.6.1.57): ETAA8_RS05010 (WP_145085781.1, 397 aa)
  an aromatic L-alpha-amino acid + 2-oxoglutarate = an aromatic oxo-acid + L-glutamate
